Organism: Mus musculus
Source: Rat Genome Database disease ontology annotations
Evidence codes: ISO sequence orthology

Genes annotated directly (3):
- Fn1 (fibronectin 1): ISO from CTD; ISO from OMIM; ISO from ClinVar PMID:18268355
- Foxf1 (forkhead box F1): ISO from ClinVar PMID:19500772
- Inf2 (inverted formin, FH2 and WH2 domain containing): ISO from ClinVar PMID:25741868

Disease: Glomerulopathy with Giant Fibrillar Deposits
Identifier: DOID:9005563
Synonyms: Fibronectin glomerulopathy; GFND1; GFND2; Glomerular nephritis, familial, with fibronectin deposits; GLOMERULOPATHY WITH FIBRONECTIN DEPOSITS 1; Glomerulopathy With Fibronectin Deposits 2
Parent terms: is a membranoproliferative glomerulonephritis
